EMBL GEMs Prauserella marina DSM 45268, a genome-scale metabolic model of Prauserella marina DSM 45268: subsystems with one or two reactions
The model file names no subsystems; reactions are grouped by the subsystem or pathway that their identifiers have in BiGG, VMH, KEGG or MetaCyc, so a group may be only a fragment of its pathway.

Nucleotides and nucleic acids
- H2O + 3'-UMP → Phosphate + Uridine in the cytosol. 3  nucleotidase  3  UMP (EC 3.1.3.6), encoded by WP_091809162.1.
- ATP + Deoxycytidine → ADP + DCMP + H+ in the cytosol. Deoxycytidine kinase (EC 2.7.1.145, 2.7.1.213, 2.7.1.74), no gene assigned.

Benzoate degradation
- CoA + 3-Oxoadipyl-CoA → Acetyl-CoA + Succinyl-CoA in the cytosol. 3-oxoadipyl-CoA thiolase (EC 2.3.1.174), encoded by WP_091795062.1 or WP_091804239.1.

Aminosugars metabolism
- N-Acetyl-D-glucosamine 6-phosphate ⇌ N-Acetyl-D-glucosamine 1-phosphate in the cytosol. Phosphoacetylglucosamine mutase (EC 5.4.2.3), encoded by WP_091802240.1.

Purine synthesis
- Adenosine + GTP → AMP + GDP + H+ in the cytosol. Adenosine kinase, encoded by WP_091800472.1.
- Adenosine + DGTP → AMP + DGDP + H+ in the cytosol. Adenosine kinase, encoded by WP_091800472.1.

Transport of unknown mechanism
- Acetamide [extracellular space] ⇌ Acetamide [cytosol]. Acetamide transport, extracellular, no gene assigned.

Thiamine metabolism
- 5-amino-1-(5-phospho-D-ribosyl)imidazole + 2 H+ → 4-Amino-5-hydroxymethyl-2-methylpyrimidine + Glycolaldehyde + Phosphate in the cytosol. 4 amino 5 hydroxymethyl 2 methylpyrimidine synthetase, encoded by WP_091803912.1.

Coenzymes and prosthetic groups
- 5-amino-1-(5-phospho-D-ribosyl)imidazole + H2O → 4-Amino-5-hydroxymethyl-2-methylpyrimidine + Glycolaldehyde + 0.5 O2 + Phosphate in the cytosol. 4 amino 5 hydroxymethyl 2 methylpyrimidine synthetase, encoded by WP_091803912.1.

IMP Biosynthesis
- 5-amino-1-(5-phospho-D-ribosyl)imidazole + CO2 ⇌ 5-amino-1-(5-phospho-D-ribosyl)imidazole-4-carboxylate + H+ in the cytosol. Phosphoribosylaminoimidazole carboxylase (EC 4.1.1.21), encoded by (WP_091809309.1 and WP_091810499.1) or (WP_091810497.1 and WP_091810499.1).

Amino Acid Metabolism
- L-Alanine + H2O + NAD+ → H+ + NADH + Ammonium + Pyruvate in the cytosol. L-alanine dehydrogenase (EC 1.4.1.1), encoded by WP_091809492.1.
- N2-Acetyl-L-ornithine + L-Glutamate ⇌ N-Acetyl-L-glutamate + Ornithine in the cytosol. Ornithine transacetylase (EC 2.3.1.35), encoded by WP_091805375.1 or WP_091809872.1.

Ubiquinone Biosynthesis
- 2-Demethylmenaquinone 8 + S-Adenosyl-L-methionine + H+ → S-Adenosyl-L-homocysteine + Menaquinol 8 in the cytosol. S-adenosylmethione:2-demthylmenaquinone methyltransferase (menaquinone 8), encoded by WP_091802528.1.

ATP-driven transport
- ATP [cytosol] + H2O [cytosol] + L-Arginine [extracellular space] → ADP [cytosol] + L-Arginine [cytosol] + H+ [cytosol] + Phosphate [cytosol]. L-arginine transport via ABC system (EC 3.6.3.21), encoded by WP_091806069.1 and WP_091806072.1 and WP_091806595.1.

Alanine, aspartate and glutamate metabolism
- L-Aspartate + H+ → L-Alanine + CO2 in the cytosol. Aspartate 4-decarboxylase (EC 4.1.1.12), encoded by WP_091797933.1.
- Pyruvate + L-Serine ⇌ L-Alanine + Hydroxypyruvate in the cytosol. Serine-pyruvate aminotransferase (EC 2.6.1.51), encoded by WP_091808666.1.

Glycine, serine and threonine metabolism
- Betaine aldehyde + H2O + NAD+ → Glycine betaine + 2 H+ + NADH in the cytosol. Betaine-aldehyde dehydrogenase (EC 1.2.1.8), encoded by WP_091796091.1 or WP_091797325.1 or WP_091807134.1.
- Glycine + H+ + Lipoylprotein → CO2 + S Aminomethyldihydrolipoylprotein in the cytosol. Glycine-cleavage complex (EC 1.4.4.2), encoded by WP_091795127.1.

Alternate Carbon and Nitrogen source, Amines and Polyamines Metabolism
- Betaine aldehyde + H2O + NADP+ → Glycine betaine + 2 H+ + NADPH in the cytosol. Betaine-aldehyde dehydrogenase (EC 1.2.1.8), encoded by WP_091797325.1 or WP_091807134.1.

Cellulose Metabolism
- 2 H2O + Cellulose (n=6 repeating units) → 3 Cellobiose in the cytosol. Celluase, no gene assigned.

Methanogenesis
- H2O + 2 Ferredoxin (oxidized) 2[4Fe-4S] + Carbon monoxide → CO2 + 2 H+ + 2 Ferredoxin (reduced) 2[4Fe-4S] in the cytosol. CODH2r, encoded by WP_091810832.1 and WP_091810833.1 and WP_091810834.1.

Secondary transporters
- 2-Dehydro-3-deoxy-D-gluconate [extracellular space] + H+ [extracellular space] ⇌ 2-Dehydro-3-deoxy-D-gluconate [cytosol] + H+ [cytosol]. 2-dehydro-3-deoxy-D-gluconate transport via proton symport, reversible, encoded by WP_091798328.1.
- H+ [extracellular space] + D-Sorbitol [extracellular space] → H+ [cytosol] + D-Sorbitol [cytosol]. D sorbitol transport in via proton symport, no gene assigned.

Folate biosynthesis
- Dihydroneopterin → Glycolaldehyde + 2 Amino 4 hydroxy 6 hydroxymethyl 7 8 dihydropteridine in the cytosol. Dihydroneopterin aldolase, no gene assigned.
- 4-Aminobenzoate + 2 Amino 4 hydroxy 6 hydroxymethyl 7 8 dihydropteridine → Dihydropteroate + H2O in the cytosol. Dihydropteroate synthase, encoded by WP_091809041.1.

UTP/CTP de novo Synthesis
- (S)-Dihydroorotate + Menaquinone 6 ⇌ Orotate + Menaquinol 6 in the cytosol. DHORD3 (EC 1.3.3.1), encoded by WP_091798639.1.

Phenylacetyl-CoA pathway
- CoA + 2 H2O + 1,2-Dihydroxy-1,2-dihydrophenylacetyl-CoA → (3S)-3-Hydroxyadipyl-CoA + Acetyl-CoA + H+ + H2 in the cytosol. 1,2-Dihydroxy-1,2-dihydrophenylacetyl-CoA Hydratase/Isomerase/Ketothiolase complex, encoded by (WP_091795062.1 and WP_091803126.1 and WP_091803547.1) or (WP_091795062.1 and WP_091803126.1 and WP_091810431.1).

Riboflavin metabolism
- GTP + 3 H2O → Formate + 2 H+ + Diphosphate + 2 5 Diamino 6 hydroxy 4 5 phosphoribosylamino pyrimidine in the cytosol. GTP cyclohydrolase II, encoded by WP_091808111.1.
- H+ + H2O + 2 5 Diamino 6 hydroxy 4 5 phosphoribosylamino pyrimidine → 5-Amino-6-(5'-phosphoribosylamino)uracil + Ammonium in the cytosol. Diaminohydroxyphosphoribosylaminopyrimidine deaminase, encoded by WP_091808489.1.

Methane metabolism
- Formate + NAD+ → CO2 + NADH in the cytosol. Formate dehydrogenase (EC 1.2.1.2), encoded by WP_091804104.1 or (WP_091794856.1 and WP_091794859.1).

Wood Ljungadhl Pathway
- CO2 + H+ + Ferredoxin (reduced form 4:2) → Formate + Ferredoxin (oxidized form 4:2) in the cytosol. Formate Dehydrogenase(Ferredoxin dependent), encoded by WP_091807078.1.

Respiratory chain
- NADP+ + Reduced ferredoxin ⇌ H+ + NADPH + Oxidized ferredoxin in the cytosol. FRDO (EC 1.18.1.2), encoded by WP_091801899.1 and WP_091801902.1.
- D-Lactate + Menaquinone 6 → Pyruvate + Menaquinol 6 in the cytosol. LDH D1, encoded by WP_091808535.1.

One carbon pool by folate
- 5,6,7,8-Tetrahydrofolate + S Aminomethyldihydrolipoylprotein → 5,10-Methylenetetrahydrofolate + Ammonium + Dihydrolipolprotein in the cytosol. Glycine cleavage complex (EC 2.1.2.10), encoded by WP_091795130.1.

Glucan Metabolism
- 3 H2O + Beta-1,3/1,4-glucan (Barley, n=4, Glc beta1->3,4 Glc) → 4 D-Glucose in the cytosol. Glucan hydrolysis by beta-1,4- and beta-1,3 glucosidase, encoded by WP_091810164.1.
- 5 H2O + Beta-1,3/1,4-glucan (Barley, n=6, Glc beta1->3,4 Glc) → 6 D-Glucose in the cytosol. Glucan hydrolysis by beta-1,4- and beta-1,3 glucosidase, encoded by WP_091810164.1.

Glyoxylate and dicarboxylate metabolism
- Glycolate + O2 → Glyoxylate + Hydrogen peroxide in the cytosol. Glycolate oxidase (EC 1.1.3.15), encoded by WP_091805924.1 or WP_091807680.1 or WP_091808535.1 or (WP_091801586.1 and WP_091801589.1 and WP_091801592.1).
- Glyoxylate + H2O + NAD+ → 2 H+ + NADH + Oxalate in the cytosol. Glyoxylate oxidase, encoded by WP_091810808.1.

Glutathione metabolism
- 2 Reduced glutathione + Hydrogen peroxide → Oxidized glutathione + 2 H2O in the cytosol. Glutathione peridoxase (EC 1.11.1.9), encoded by WP_091795387.1.
- ATP + 2 H2O + 5-Oxoproline → ADP + L-Glutamate + H+ + Phosphate in the cytosol. 5-Oxoproline amidohydrolase (ATP-hydrolysing) (ir) (EC 3.5.2.9), encoded by WP_091797535.1 or WP_091797538.1.

Terpenoid backbone biosynthesis
- Hydroxymethylglutaryl CoA → Acetoacetate + Acetyl-CoA in the cytosol. Hydroxymethylglutaryl-CoA lyase (EC 4.1.3.4), encoded by WP_091807601.1 or WP_091810519.1.

Energy Metabolism
- 2 H2 + NADP+ + Ferredoxin (oxidized form 4:2) ⇌ 3 H+ + NADPH + Ferredoxin (reduced form 4:2) in the cytosol. Ferredoxin NADPH linked hydrogenase, no gene assigned.
- FADH2 + Ubiquinone → FAD + Ubiquinol in the cytosol. Succinate dehydrogenase cytochrome b, encoded by WP_091808307.1.

ICIT transport
- H+ [extracellular space] + Isocitrate [extracellular space] ⇌ H+ [cytosol] + Isocitrate [cytosol]. Isocitrate transport inout via proton symport, encoded by WP_091797991.1.

Fatty acid elongation
- Acetyl-CoA + 20 H+ + 7 Malonyl-CoA + 14 NADPH → 7 CO2 + 8 CoA + 6 H2O + Hexadecanoate (n-C16:0) + 14 NADP+ in the cytosol. B-ketoacyl synthetase (palmitate, n-C16:0) (EC 2.3.1.85), encoded by WP_091800463.1 and WP_091802452.1.

Channel-type facilitator
- Potassium [cytosol] + H+ [extracellular space] → H+ [cytosol] + Potassium [extracellular space]. Potassium transport out via proton antiport, encoded by WP_091810182.1 or WP_091810193.1 or WP_091810196.1 or WP_091810197.1 or WP_091810199.1 or WP_091810202.1 or WP_091810285.1.
- Nitrite [cytosol] → Nitrite [extracellular space]. Nitrite transport, extracellular, encoded by WP_091810347.1.

Laminarine Metabolism
- H2O + Laminaribiose → 2 D-Glucose in the cytosol. Laminaribiase, encoded by WP_091810164.1.

Photosynthesis
- H+ + NADPH + 0.5 O2 → H2O + NADP+ in the cytosol. Mehler reaction (EC 1.6.3.2), encoded by WP_091795949.1.

Inositol phosphate metabolism
- D-Glucose 6-phosphate → 1D-myo-Inositol 1-phosphate in the cytosol. Myo Inositol 1 phosphate synthase (EC 5.5.1.4), encoded by WP_091797000.1 or WP_091800646.1 or WP_091806217.1.

1 2 Propanediol Catabolism
- CoA + NAD+ + Propanal ⇌ H+ + NADH + Propanoyl-CoA in the cytosol. Methylmalonate-semialdehyde dehydrogenase (propanol) (EC 1.2.1.87), encoded by WP_091808945.1.

Inositol Metabolism
- CoA + Malonate semialdehyde + NAD+ → Acetyl-CoA + CO2 + NADH in the cytosol. Methylmalonate-semialdehyde dehydrogenase (malonic semialdehyde) (EC 1.2.1.27), encoded by WP_091808945.1.

Mannitol Metabolism
- NAD+ + D-Mannitol → D-Fructose + H+ + NADH in the cytosol. Mannitol dehydrogenase (fructose) (EC 1.1.1.67), encoded by WP_091799476.1.
- NAD+ + D-Mannitol ⇌ H+ + D-Mannose + NADH in the cytosol. Mannitol dehydrogenase (EC 1.1.1.255), encoded by WP_091799476.1.

Nicotinate and nicotinamide metabolism
- H+ + Nicotinate + 5-Phospho-alpha-D-ribose 1-diphosphate → Nicotinate D-ribonucleotide + Diphosphate in the cytosol. NAPRTase (EC 2.4.2.11), encoded by WP_091806904.1.

Other
- H+ + Ammonia ⇌ Ammonium in the cytosol. Ammomnium proton dissociation, spontaneous (no gene).

Biomass and maintenance functions
- ATP + H2O → ADP + H+ + Phosphate in the cytosol. Nucleoside-triphosphatase (ATP) (EC 3.6.4.9), encoded by WP_091803270.1 or WP_091805986.1 or WP_091809350.1.
- ATP + H2O → ADP + H+ + Phosphate in the cytosol. ATP maintenance requirement (EC 3.6.1.15, 3.6.1.3, 3.6.1.5), spontaneous (no gene).

Photorespiration/Glyoxylate Degredation
- H+ + Oxalate → CO2 + Formate in the cytosol. Oxalate decarboxylase (EC 4.1.1.2), no gene assigned.

Gluconeogenesis
- H+ + Pyruvate + Lipoamide → CO2 + S-Acetyldihydrolipoamide in the cytosol. Pyruvate dehydrogenase (lipoamide) (EC 1.2.4.1), encoded by WP_091800622.1 or (WP_091806106.1 and WP_091806109.1).
- CoA + S-Acetyldihydrolipoamide ⇌ Acetyl-CoA + Dihydrolipoamide in the cytosol. Pyruvate dehydrogenase (dihydrolipoamide) reversible (EC 2.3.1.12), encoded by WP_091800337.1 or WP_091806112.1.

Phenylalanine metabolism
- H2 + O2 + Phenylacetyl-CoA → 1,2-Dihydroxy-1,2-dihydrophenylacetyl-CoA in the cytosol. Phenylacetyl-CoA oxygenase/reductase, encoded by WP_091803128.1 and WP_091803131.1 and WP_091803133.1 and WP_091803136.1 and WP_091803139.1.

Respiration
- ATP + Diphosphate → ADP + Inorganic triphosphate in the cytosol. Polyphosphate kinase, encoded by WP_091799752.1 or WP_091805185.1.
- ATP + Phosphate → ADP + Diphosphate in the cytosol. Polyphosphate kinase, encoded by WP_091805185.1.

CoA Biosynthesis
- D-4'-Phosphopantothenate + ATP + L-Cysteine → N-((R)-4-Phosphopantothenoyl)-L-cysteine + AMP + H+ + Diphosphate in the cytosol. 4'-Phosphopantothenate:L-cysteine ligase (EC 6.3.2.5), encoded by WP_091808483.1.

Vitamin B6 metabolism
- O2 + Pyridoxine → Hydrogen peroxide + Pyridoxal in the cytosol. Pyridoxine oxidase (EC 1.4.3.5), encoded by WP_091803970.1.

Pyridoxine Metabolism
- 2 Hydrogen peroxide + Pyridoxamine → 2 H2O + Ammonium + 0.5 O2 + Pyridoxal in the cytosol. Pyridoxal oxidase (EC 1.4.3.5), encoded by WP_091803970.1.

Nucleotides
- ATP + H+ + Sulfate → Adenosine 5'-phosphosulfate + Diphosphate in the cytosol. Sulfate adenylyltransferase (EC 2.7.7.4), encoded by WP_091803577.1 and WP_091803580.1.

Cofactor Metabolism
- Isochorismate + Succinic semialdehyde → 2-Succinyl-6-hydroxy-2,4-cyclohexadiene-1-carboxylate + Pyruvate in the cytosol. SHCHCS, encoded by WP_091801845.1.
- Fe2+ + Sirohydrochlorin 2 → 2 H+ + Siroheme in the cytosol. SHCHF2, encoded by WP_091808582.1.

Oxidoreduction of electron transfer metabolites
- H+ + NADPH + Succinyl-CoA ⇌ CoA + NADP+ + Succinic semialdehyde in the cytosol. Succinyl-coA reductase (NADPH) (EC 1.2.1.76), encoded by WP_091798139.1.

SUCC transport
- ATP [cytosol] + H2O [cytosol] + Succinate [extracellular space] → ADP [cytosol] + H+ [cytosol] + Phosphate [cytosol] + Succinate [cytosol]. Succinate transport via ABC system, encoded by WP_091808894.1.

Cofactor and Prosthetic Group Metabolism
- Hydrogen peroxide + Reduced thioredoxin → 2 H2O + Oxidized thioredoxin in the cytosol. Hydrogen peroxide reductase (thioredoxin) (EC 1.11.1.16), encoded by WP_091795387.1 or (WP_091806328.1 and WP_091806928.1) or (WP_091806928.1 and WP_091807223.1) or (WP_091806928.1 and WP_091808271.1).

Tryptophan metabolism
- 2-Oxoglutarate + L-Tryptophan ⇌ L-Glutamate + Indolepyruvate in the cytosol. Tryptophan transaminase (EC 2.6.1.27), encoded by WP_091797480.1 or WP_091799764.1 or WP_091800958.1 or WP_091801626.1 or WP_091806338.1.

Aminosugar metabolism
- H2O + UDP-N-acetyl-D-glucosamine → N-Acetyl-D-mannosamine + H+ + UDP in the cytosol. UDP-N-acetyl-D-glucosamine 2-epimerase (Hydrolysis) (EC 5.1.3.7), encoded by WP_091807691.1.